Organism: Labilibaculum antarcticum. Proteins placed by automatic annotation (unreviewed entries).

Sub-pathway: D-glyceraldehyde 3-phosphate and glycerone phosphate from D-glucose
Step 2 of 4: glucose-6-phosphate isomerase (EC 5.3.1.9). Genes: pgi (ALGA_1304, A0A1Y1CH36)
  alpha-D-glucose 6-phosphate = beta-D-fructose 6-phosphate [RHEA:11816]
Step 3 of 4: diphosphate--fructose-6-phosphate 1-phosphotransferase (EC 2.7.1.90). Genes: ALGA_3699 (A0A1Y1CRX6)
  beta-D-fructose 6-phosphate + diphosphate = beta-D-fructose 1,6-bisphosphate + phosphate + H(+) [RHEA:13613]
Step 3 of 4: 6-phosphofructokinase (EC 2.7.1.11). Genes: pfkA (ALGA_1271, A0A1Y1CH08), pfkA (ALGA_2696, A0A1Y1CKR9)
  beta-D-fructose 6-phosphate + ATP = beta-D-fructose 1,6-bisphosphate + ADP + H(+) [RHEA:16109]
Step 4 of 4: fructose-bisphosphate aldolase (EC 4.1.2.13). Genes: ALGA_2586 (A0A1Y1CKT7)
  beta-D-fructose 1,6-bisphosphate = D-glyceraldehyde 3-phosphate + dihydroxyacetone phosphate [RHEA:14729]

Sub-pathway: D-glyceraldehyde 3-phosphate from glycerone phosphate
Step 1 of 1: triose-phosphate isomerase (EC 5.3.1.1). Genes: tpiA (ALGA_0144, A0A1Y1CDW0)
  D-glyceraldehyde 3-phosphate = dihydroxyacetone phosphate [RHEA:18585]

Sub-pathway: pyruvate from D-glyceraldehyde 3-phosphate
Step 2 of 5: phosphoglycerate kinase (EC 2.7.2.3). Genes: pgk (ALGA_1952, A0A1Y1CM23)
  (2R)-3-phosphoglycerate + ATP = (2R)-3-phospho-glyceroyl phosphate + ADP [RHEA:14801]
Step 3 of 5: phosphoglycerate mutase (2,3-diphosphoglycerate-dependent) (EC 5.4.2.11); phosphoglycerate mutase (2,3-diphosphoglycerate-independent) (EC 5.4.2.12). Genes: gpmI (ALGA_2149, A0A1Y1CJE0)
  (2R)-2-phosphoglycerate = (2R)-3-phosphoglycerate [RHEA:15901]
Step 4 of 5: phosphopyruvate hydratase (EC 4.2.1.11). Genes: eno (ALGA_1136, A0A1Y1CHN0)
  (2R)-2-phosphoglycerate = phosphoenolpyruvate + H2O [RHEA:10164]
Step 5 of 5: pyruvate kinase (EC 2.7.1.40). Genes: ALGA_1594 (A0A1Y1CI48), ALGA_3232 (A0A1Y1CNL0)
  pyruvate + ATP = phosphoenolpyruvate + ADP + H(+) [RHEA:18157]

Not placed at a step:
Other members. Genes: ALGA_0158 (A0A1Y1CEL6)

Pathway: glycolysis (carbohydrate degradation) in Labilibaculum antarcticum.
